Pathway: Sulfur metabolism - Paraburkholderia edwinii
KEGG pathway pew00920
Organism: Paraburkholderia edwinii (Prokaryotes > Bacteria > Betaproteobacteria > Paraburkholderia)
Projected from a reference pathway through KEGG orthologs, so not all of it need apply to this organism.
Class: Metabolism > Energy metabolism

Cysteine biosynthesis, serine => cysteine (module M00021, complete in this genome)
Step 1: L-Serine => O-Acetyl-L-serine. L-Serine + Acetyl-CoA <=> O-Acetyl-L-serine + CoA (R00586, EC 2.3.1.30). Catalysed by serine O-acetyltransferase: cysE (KZJ38_13865), KZJ38_24665.
Step 2: O-Acetyl-L-serine + Hydrogen sulfide => L-Cysteine. O-Acetyl-L-serine + Hydrogen sulfide <=> L-Cysteine + Acetate (R00897, EC 2.5.1.47). Catalysed by cysteine synthase: KZJ38_17300.

Assimilatory sulfate reduction, sulfate => H2S (module M00176, partly present)
Step 1: Sulfate <=> Adenylyl sulfate. ATP + Sulfate <=> Diphosphate + Adenylyl sulfate (R00529, EC 2.7.7.4). Catalysed by bifunctional enzyme CysN/CysC: cysC (KZJ38_01925); sulfate adenylyltransferase subunit 1: KZJ38_15705; sulfate adenylyltransferase subunit 2: cysD (KZJ38_15710).
Step 2: Adenylyl sulfate => 3'-Phosphoadenylyl sulfate. ATP + Adenylyl sulfate <=> ADP + 3'-Phosphoadenylyl sulfate (R00509, EC 2.7.1.25). Catalysed by bifunctional enzyme CysN/CysC: cysC.
Step 3: 3'-Phosphoadenylyl sulfate => Sulfite. Thioredoxin + 3'-Phosphoadenylyl sulfate <=> Thioredoxin disulfide + Sulfite + Adenosine 3',5'-bisphosphate (R02021, EC 1.8.4.8). Catalysed by phosphoadenosine phosphosulfate reductase: KZJ38_15715.
Step 4: Sulfite <=> Hydrogen sulfide. Hydrogen sulfide + 3 NADP+ + 3 H2O <=> Sulfite + 3 NADPH + 3 H+ (R00858, EC 1.8.1.2). Catalysed by sulfite reductase (NADPH) hemoprotein beta-component: KZJ38_15725, KZJ38_28830.

Dimethylsulfoniopropionate (DMSP) degradation, demethylation pathway, DMSP => methanethiol (module M00990, partly present)
Step 1: S,S-Dimethyl-beta-propiothetin => 3-(Methylthio)propanoate. Reaction R10333. No gene is listed for this step.
Step 2: 3-(Methylthio)propanoate => 3-(Methylthio)propanoyl-CoA. ATP + 3-(Methylthio)propanoate + CoA <=> AMP + Diphosphate + 3-(Methylthio)propanoyl-CoA (R10820, EC 6.2.1.44). Catalysed by 3-(methylthio)propionyl---CoA ligase: KZJ38_10535, KZJ38_29660.
Step 3: 3-(Methylthio)propanoyl-CoA => 3-(Methylthio)acryloyl-CoA. 3-(Methylthio)propanoyl-CoA + Acceptor <=> 3-(Methylthio)acryloyl-CoA + Reduced acceptor (R11130, EC 1.3.99.41). Catalysed by 3-(methylsulfanyl)propanoyl-CoA dehydrogenase: KZJ38_06535, KZJ38_20770.
Step 4: 3-(Methylthio)acryloyl-CoA => Methanethiol + Acetaldehyde. Reaction R10936. No gene is listed for this step.

Further reactions
- Thiosulfate => Sulfate. Thiosulfate + 5 H2O + 8 Ferricytochrome c <=> 2 Sulfate + 8 Ferrocytochrome c + 10 H+ (R10151). Catalysed by sulfane dehydrogenase subunit SoxC: soxC (KZJ38_32035); sulfur-oxidizing protein SoxY: KZJ38_25930; S-disulfanyl-L-cysteine oxidoreductase SoxD: KZJ38_32040.
- O-Succinyl-L-homoserine + Hydrogen sulfide => Succinate + L-Homocysteine. O-Succinyl-L-homoserine + Hydrogen sulfide <=> L-Homocysteine + Succinate (R01288, EC 2.5.1.-). Catalysed by O-succinylhomoserine sulfhydrylase: KZJ38_07240, KZJ38_36145.
- Sulfite => Sulfate. Sulfite + Quinone + H2O <=> Sulfate + Hydroquinone (R11487, EC 1.8.5.6). Catalysed by sulfite dehydrogenase (quinone) subunit SoeA: KZJ38_22725; sulfite dehydrogenase (quinone) subunit SoeB: KZJ38_22720; sulfite dehydrogenase (quinone) subunit SoeC: KZJ38_22715.
- Methanethiol => Hydrogen sulfide. Methanethiol + Oxygen + H2O <=> Hydrogen sulfide + Formaldehyde + Hydrogen peroxide (R01851, EC 1.8.3.4). Catalysed by methanethiol oxidase: KZJ38_22880.
- Thiosulfate => Sulfite. Thiosulfate + Cyanide ion <=> Sulfite + Thiocyanate (R01931, EC 2.8.1.1). Catalysed by thiosulfate/3-mercaptopyruvate sulfurtransferase: KZJ38_35925.
- L-Homoserine => O-Succinyl-L-homoserine. Succinyl-CoA + L-Homoserine <=> CoA + O-Succinyl-L-homoserine (R01777, EC 2.3.1.46). Catalysed by homoserine O-acetyltransferase/O-succinyltransferase: KZJ38_00630, KZJ38_11385, KZJ38_14730, KZJ38_23895.
- Alkanesulfonate => Sulfite. Alkanesulfonate + Reduced FMN + Oxygen <=> Aldehyde + FMN + Sulfite + H2O (R07210, EC 1.14.14.5). Catalysed by FMN reductase: KZJ38_34730; alkanesulfonate monooxygenase: ssuD (KZJ38_09720), KZJ38_17455.
- Methanesulfonic acid => Sulfite. Methanesulfonic acid + Reduced FMN + Oxygen <=> FMN + Sulfite + H2O + Formaldehyde (R10206, EC 1.14.14.34, 1.14.14.5). Catalysed by FMN reductase: KZJ38_34730; alkanesulfonate monooxygenase: ssuD, KZJ38_17455.

Other genes on the map
- KZJ38_29270: sulfate ABC transporter substrate-binding protein [K02048]
- KZJ38_09830: sulfate ABC transporter substrate-binding protein [K23163]
- cysT (KZJ38_09835): sulfate ABC transporter permease subunit CysT [K02046]
- cysW (KZJ38_09840): sulfate ABC transporter permease subunit CysW [K02047]
- KZJ38_09845: sulfate ABC transporter ATP-binding protein [K02045; EC 7.3.2.3]
- tauA (KZJ38_11095): taurine ABC transporter substrate-binding protein [K15551]
- KZJ38_11085: ABC transporter permease subunit [K15552]
- KZJ38_11090: ATP-binding cassette domain-containing protein [K10831; EC 7.6.2.7]
- KZJ38_10135: ABC transporter substrate-binding protein [K15553]
- KZJ38_17460: aliphatic sulfonate ABC transporter substrate-binding protein [K15553]
- KZJ38_22660: ABC transporter substrate-binding protein [K15553]
- KZJ38_24100: sulfonate ABC transporter substrate-binding protein [K15553]
- KZJ38_32060: ABC transporter substrate-binding protein [K15553]
- KZJ38_10145: ABC transporter permease [K15554]
- KZJ38_22670: ABC transporter permease [K15554]
- KZJ38_32045: ABC transporter permease [K15554]
- KZJ38_09730: ATP-binding cassette domain-containing protein [K15555; EC 7.6.2.14]
- KZJ38_10140: ABC transporter ATP-binding protein [K15555; EC 7.6.2.14]
- KZJ38_22665: ABC transporter ATP-binding protein [K15555; EC 7.6.2.14]
- KZJ38_32050: ABC transporter ATP-binding protein [K15555; EC 7.6.2.14]

Modules complete in this genome
- Cysteine biosynthesis, serine => cysteine (M00021)
